Gluconeogenesis in Araneus ventricosus

Class: Carbohydrate biosynthesis. Proteins placed by automatic annotation (unreviewed entries).

Member: triose-phosphate isomerase (EC 5.3.1.1). Genes: Tpi (AVEN_224094_1, A0A4Y2DVD1)
  D-glyceraldehyde 3-phosphate = dihydroxyacetone phosphate [RHEA:18585]
Other members. Genes: PC_1 (AVEN_208017_1, A0A4Y2F2Q5), G6PC2_0 (AVEN_102746_1, A0A4Y2HRU8)
